Folate biosynthesis - Methanococcoides methylutens
KEGG pathway mmet00790
Organism: Methanococcoides methylutens (Prokaryotes > Archaea > Methanobacteriota > Methanococcoides)
Derived from the reference map by orthology, which does not show that the pathway is active here.
Class: Metabolism > Metabolism of cofactors and vitamins

Molybdenum cofactor biosynthesis, GTP => molybdenum cofactor (module M00880, complete in this genome)
1) GTP => (8S)-3',8-Cyclo-7,8-dihydroguanosine 5'-triphosphate. GTP + S-Adenosyl-L-methionine + Reduced acceptor <=> (8S)-3',8-Cyclo-7,8-dihydroguanosine 5'-triphosphate + 5'-Deoxyadenosine + L-Methionine + Acceptor (R09394, EC 4.1.99.22). Catalysed by GTP 3',8-cyclase: MCMEM_0366, MCMEM_0835.
2) (8S)-3',8-Cyclo-7,8-dihydroguanosine 5'-triphosphate => Precursor Z. (8S)-3',8-Cyclo-7,8-dihydroguanosine 5'-triphosphate + H2O <=> Precursor Z + Diphosphate (R11372, EC 4.6.1.17). Catalysed by cyclic pyranopterin monophosphate synthase: MCMEM_0107.
3) Precursor Z => Molybdopterin. Precursor Z + 2 Thiocarboxy-[sulfur-carrier protein] <=> Molybdopterin + 2 Sulfur-carrier protein (R09395, EC 2.8.1.12). Catalysed by molybdopterin synthase catalytic subunit: MCMEM_1010.
4) Molybdopterin => Adenylated molybdopterin. ATP + Molybdopterin <=> Diphosphate + Adenylated molybdopterin (R09726, EC 2.7.7.75). Catalysed by molybdopterin adenylyltransferase: MCMEM_1906.
5) Adenylated molybdopterin => Molybdoenzyme molybdenum cofactor. Adenylated molybdopterin + Molybdate <=> Molybdoenzyme molybdenum cofactor + AMP + H2O (R09735, EC 2.10.1.1). Catalysed by molybdopterin molybdotransferase: MCMEM_2055.

Further reactions
* 7,8-Dihydroneopterin => 6-(Hydroxymethyl)-7,8-dihydropterin. 7,8-Dihydroneopterin <=> Glycolaldehyde + 6-(Hydroxymethyl)-7,8-dihydropterin (R03504, EC 4.1.2.25). Catalysed by dihydroneopterin aldolase: MCMEM_0378.
* 6-(Hydroxymethyl)-7,8-dihydropterin => 6-Hydroxymethyl-7,8-dihydropterin diphosphate. ATP + 6-(Hydroxymethyl)-7,8-dihydropterin <=> AMP + 6-Hydroxymethyl-7,8-dihydropterin diphosphate (R03503, EC 2.7.6.3). Catalysed by 2-amino-4-hydroxy-6-hydroxymethyldihydropteridine diphosphokinase: MCMEM_0747.
* 6-(Hydroxymethyl)-7,8-dihydropterin => Dihydropteroate. 6-(Hydroxymethyl)-7,8-dihydropterin + 4-Aminobenzoate <=> Dihydropteroate + H2O (R03066, EC 2.5.1.15). Catalysed by dihydropteroate synthase: MCMEM_0066.
* 6-Hydroxymethyl-7,8-dihydropterin diphosphate => Dihydropteroate. 6-Hydroxymethyl-7,8-dihydropterin diphosphate + 4-Aminobenzoate <=> Diphosphate + Dihydropteroate (R03067, EC 2.5.1.15). Catalysed by dihydropteroate synthase: MCMEM_0066.
* 7,8-Dihydroneopterin 3'-triphosphate => 6-Carboxy-5,6,7,8-tetrahydropterin. 7,8-Dihydroneopterin 3'-triphosphate + H2O <=> 6-Carboxy-5,6,7,8-tetrahydropterin + Acetaldehyde + Triphosphate (R09959, EC 4.1.2.50). Catalysed by 6-pyruvoyltetrahydropterin/6-carboxytetrahydropterin synthase: MCMEM_1716.
* 6-Carboxy-5,6,7,8-tetrahydropterin => 7-Carboxy-7-carbaguanine. 6-Carboxy-5,6,7,8-tetrahydropterin <=> 7-Carboxy-7-carbaguanine + Ammonia (R10002, EC 4.3.99.3). Catalysed by 7-carboxy-7-deazaguanine synthase: MCMEM_1717.
* 7-Carboxy-7-carbaguanine => 7-Cyano-7-carbaguanine. 2 ATP + Ammonia + 7-Carboxy-7-carbaguanine <=> 2 AMP + 2 Diphosphate + 7-Cyano-7-carbaguanine (R09978, EC 6.3.4.20). Catalysed by 7-cyano-7-deazaguanine synthase: MCMEM_1719.
* 7,8-Dihydroneopterin 3'-triphosphate => 6-Pyruvoyltetrahydropterin. 7,8-Dihydroneopterin 3'-triphosphate <=> 6-Pyruvoyltetrahydropterin + Triphosphate (R04286, EC 4.2.3.12). Catalysed by 6-pyruvoyltetrahydropterin/6-carboxytetrahydropterin synthase: MCMEM_1716.
* GTP => 7,8-Dihydroneopterin 2',3'-cyclic phosphate. GTP + H2O <=> 7,8-Dihydroneopterin 2',3'-cyclic phosphate + Formate + Diphosphate (R10348, EC 3.5.4.39). Catalysed by GTP cyclohydrolase IV: MCMEM_0637.
* 4-(beta-D-Ribofuranosyl)aniline 5'-phosphate + 6-Hydroxymethyl-7,8-dihydropterin diphosphate => N-[(7,8-Dihydropterin-6-yl)methyl]-4-(beta-D-ribofuranosyl)aniline 5'-phosphate. 6-Hydroxymethyl-7,8-dihydropterin diphosphate + 4-(beta-D-Ribofuranosyl)aniline 5'-phosphate <=> N-[(7,8-Dihydropterin-6-yl)methyl]-4-(beta-D-ribofuranosyl)aniline 5'-phosphate + Diphosphate (R10339, EC 2.5.1.105). Catalysed by 7,8-dihydropterin-6-yl-methyl-4-(beta-D-ribofuranosyl)aminobenzene 5'-phosphate synthase: MCMEM_0276.
* Molybdoenzyme molybdenum cofactor => Guanylyl molybdenum cofactor. Molybdoenzyme molybdenum cofactor + GTP <=> Guanylyl molybdenum cofactor + Diphosphate (R11581, EC 2.7.7.77). Catalysed by molybdenum cofactor guanylyltransferase: MCMEM_0716.
* 5,6,7,8-Tetrahydromethanopterin => Tetrahydrosarcinapterin. ATP + 5,6,7,8-Tetrahydromethanopterin + L-Glutamate <=> ADP + Orthophosphate + Tetrahydrosarcinapterin (R09594, EC 6.3.2.33). Catalysed by tetrahydromethanopterin:alpha-L-glutamate ligase: MCMEM_1723.
* 5-Phospho-alpha-D-ribose 1-diphosphate + 4-Hydroxybenzoate => 4-(beta-D-Ribofuranosyl)phenol 5'-phosphate. 5-Phospho-alpha-D-ribose 1-diphosphate + 4-Hydroxybenzoate <=> 4-(beta-D-Ribofuranosyl)phenol 5'-phosphate + CO2 + Diphosphate (R11102, EC 2.4.2.54). Catalysed by beta-ribofuranosylaminobenzene 5'-phosphate synthase: MCMEM_2074.

Compounds on the reference map, across all species
GTP; Tetrahydrofolate; 5-Phospho-alpha-D-ribose 1-diphosphate; 4-Hydroxybenzoate; Chorismate; Glycolaldehyde; Dihydrobiopterin; Tetrahydrobiopterin; Dihydrofolate; Folate; 4-Aminobenzoate; Sepiapterin; Dihydropteroate; 5,6,7,8-Tetrahydromethanopterin; 6-(Hydroxymethyl)-7,8-dihydropterin; 2,5-Diamino-6-(5-phospho-D-ribosylamino)pyrimidin-4(3H)-one; Pyrimidodiazepine; 7,8-Dihydrobiopterin; THF-polyglutamate; 6-Pyruvoyltetrahydropterin; 6-Lactoyl-5,6,7,8-tetrahydropterin; 6-Hydroxymethyl-7,8-dihydropterin diphosphate; 7,8-Dihydroneopterin; 7,8-Dihydroneopterin 3'-triphosphate; Formamidopyrimidine nucleoside triphosphate; 2,5-Diaminopyrimidine nucleoside triphosphate; Molybdopterin; Dihydroneopterin phosphate; Neopterin; 7,8-Dihydromethanopterin; 2,5-Diamino-6-(5'-triphosphoryl-3',4'-trihydroxy-2'-oxopentyl)-amino-4-oxopyrimidine; Biopterin; THF-L-glutamate; 4-Amino-4-deoxychorismate; 4a-Hydroxytetrahydrobiopterin; 7-Cyano-7-carbaguanine; 7-Aminomethyl-7-carbaguanine; Molybdoenzyme molybdenum cofactor; Precursor Z; Tetrahydrosarcinapterin; Adenylated molybdopterin; Guanylyl molybdenum cofactor; 6-Carboxy-5,6,7,8-tetrahydropterin; 7-Carboxy-7-carbaguanine; L-threo-Tetrahydrobiopterin; 4-(beta-D-Ribofuranosyl)aniline 5'-phosphate; N-[(7,8-Dihydropterin-6-yl)methyl]-4-(beta-D-ribofuranosyl)aniline 5'-phosphate; 7,8-Dihydroneopterin 2'-phosphate; 7,8-Dihydroneopterin 2',3'-cyclic phosphate; 5,6,7,8-Tetrahydromonapterin; 7,8-Dihydromonapterin; 7,8-Dihydroxanthopterin; 7,8-Dihydromonapterin 3'-triphosphate; 4-(beta-D-Ribofuranosyl)phenol 5'-phosphate; (8S)-3',8-Cyclo-7,8-dihydroguanosine 5'-triphosphate; Cytidylyl molybdenum cofactor; Thio-molybdenum cofactor; 6-(1'-Hydroxy-2'-oxopropyl)-tetrahydropterin

Modules complete in this genome
* Molybdenum cofactor biosynthesis, GTP => molybdenum cofactor (M00880)

Related pathways
* Purine metabolism; Phenylalanine, tyrosine and tryptophan biosynthesis; One carbon pool by folate; Methane metabolism
